Organism: Ceratophyllum demersum
Source: MapMan bin assignment (PLAZA 5.0)

Genes assigned to this bin (2):
- CDE05G1996
- CDE07G1085

MapMan bin: RNA processing > RNA surveillance > exosome complex > EXO9 core complex > component RRP4
Identifier: 16.4.1.1.7
Parent bin: RNA processing > RNA surveillance > exosome complex > EXO9 core complex
